Chlorocyclohexane and chlorobenzene degradation - Halomonas qinghailakensis
KEGG pathway hqn00361
Organism: Halomonas qinghailakensis (Prokaryotes > Bacteria > other Gammaproteobacteria > Halomonas)
Projected from a reference pathway through KEGG orthologs, so not all of it need apply to this organism.
Only part of this genome's gene assignments is listed here.
Class: Metabolism > Xenobiotics biodegradation and metabolism

[Reactions]
* Chloroacetic acid => Glycolate. Chloroacetic acid + H2O <=> Glycolate + Hydrochloric acid (R05287, EC 3.8.1.2). Catalysed by 2-haloacid dehalogenase: M0220_11420.
* 4-Chlorocatechol => 3-Chloro-cis,cis-muconate. 4-Chlorocatechol + Oxygen <=> 3-Chloro-cis,cis-muconate (R04258, EC 1.13.11.1). Catalysed by catechol 1,2-dioxygenase: catA (M0220_10055).
* Tetrachlorocatechol => Tetrachloro-cis,cis-muconate. Tetrachlorocatechol + Oxygen <=> Tetrachloro-cis,cis-muconate (R09134, EC 1.13.11.1). Catalysed by catechol 1,2-dioxygenase: catA.
